Thiamine diphosphate biosynthesis in Flagellimonas oceani

Class: Cofactor biosynthesis. Proteins placed by automatic annotation (unreviewed entries).

Sub-pathway: thiamine diphosphate from thiamine phosphate
Step 1 of 1: thiamine-phosphate kinase (EC 2.7.4.16). Genes: thiL (GVT53_17935, A0A6G7J6J1)
  thiamine phosphate + ATP = thiamine diphosphate + ADP [RHEA:15913]
